EMBL GEMs Bacillus niameyensis SIT3: Tyrosine, Tryptophan, and Phenylalanine Metabolism
Organism: Bacillus niameyensis SIT3
22 reactions and 17 genes.
The model file names no subsystems; reactions are grouped by the subsystem or pathway that their identifiers have in BiGG, VMH, KEGG or MetaCyc, so a group may be only a fragment of its pathway.

reaction | equation | compartment | EC | gene rule | PMID
DDPA: 3-deoxy-D-arabino-heptulosonate 7-phosphate synthetase | D-Erythrose 4-phosphate + H2O + Phosphoenolpyruvate => 2-Dehydro-3-deoxy-D-arabino-heptonate 7-phosphate + Phosphate | cytosol | 2.5.1.54 | WP_062104841.1 | -
DHQS: 3-dehydroquinate synthase | 2-Dehydro-3-deoxy-D-arabino-heptonate 7-phosphate => 3-Dehydroquinate + Phosphate | cytosol | 4.2.3.4 | WP_062104808.1 | -
DHQTi: 3-dehydroquinate dehydratase, irreversible | 3-Dehydroquinate => 3-Dehydroshikimate + H2O | cytosol | 4.2.1.10 | WP_062104706.1 | -
SHK3Dr: Shikimate dehydrogenase | 3-Dehydroshikimate + H+ + NADPH <=> NADP+ + Shikimate | cytosol | 1.1.1.282 | WP_062104615.1 | -
SHKK: Shikimate kinase | ATP + Shikimate => ADP + H+ + Shikimate 5-phosphate | cytosol | 2.7.1.71 | WP_084781787.1 | -
PSCVT: 3-phosphoshikimate 1-carboxyvinyltransferase | Phosphoenolpyruvate + Shikimate 5-phosphate <=> 5-O-(1-Carboxyvinyl)-3-phosphoshikimate + Phosphate | cytosol | 2.5.1.19 | WP_062104845.1 | -
CHORS: Chorismate synthase | 5-O-(1-Carboxyvinyl)-3-phosphoshikimate => Chorismate + Phosphate | cytosol | 4.2.3.5 | WP_062104842.1 | -
ANS: Anthranilate synthase | Chorismate + L-Glutamine => Anthranilate + L-Glutamate + H+ + Pyruvate | cytosol | 4.1.3.27 | WP_062106408.1 or WP_062106628.1 | -
ANPRT: Anthranilate phosphoribosyltransferase | Anthranilate + 5-Phospho-alpha-D-ribose 1-diphosphate => Diphosphate + N-(5-Phospho-D-ribosyl)anthranilate | cytosol | 2.4.2.18 | WP_062106628.1 | -
PRAIi: Phosphoribosylanthranilate isomerase (irreversible) | N-(5-Phospho-D-ribosyl)anthranilate => 1-(2-Carboxyphenylamino)-1-deoxy-D-ribulose 5-phosphate | cytosol | 5.3.1.24 | WP_062106625.1 | -
IGPS: Indole-3-glycerol-phosphate synthase | 1-(2-Carboxyphenylamino)-1-deoxy-D-ribulose 5-phosphate + H+ => C'-(3-Indolyl)-glycerol 3-phosphate + CO2 + H2O | cytosol | 4.1.1.48 | WP_062106626.1 | -
TRPS1: Tryptophan synthase (indoleglycerol phosphate) | C'-(3-Indolyl)-glycerol 3-phosphate + L-Serine => Glyceraldehyde 3-phosphate + H2O + L-Tryptophan | cytosol | 4.2.1.20 | WP_062106623.1 and WP_062106624.1 | -
TRPS3: Tryptophan synthase (indoleglycerol phosphate) | C'-(3-Indolyl)-glycerol 3-phosphate => Glyceraldehyde 3-phosphate + Indole | cytosol | 4.2.1.20 | WP_062106623.1 | -
TRPS2: Tryptophan synthase (indole) | Indole + L-Serine => H2O + L-Tryptophan | cytosol | 4.2.1.20 | WP_062106624.1 | -
PHETA1: Phenylalanine transaminase | 2-Oxoglutarate + L-Phenylalanine <=> L-Glutamate + Phenylpyruvate | cytosol | 2.6.1.9 | WP_062104843.1 | -
TYRTA: Tyrosine transaminase | 2-Oxoglutarate + L-Tyrosine <=> 3-(4-Hydroxyphenyl)pyruvate + L-Glutamate | cytosol | 2.6.1.1, 2.6.1.5, 2.6.1.57 | WP_062104843.1 | -
IOR2b: Indolepyruvate ferredoxin oxidoreductase (phenylpyvurate) | CoA + Phenylpyruvate + Ferredoxin (oxidized form 4:2) <=> CO2 + H+ + Phenylacetyl-CoA + Ferredoxin (reduced form 4:2) | cytosol | - | - | -
IORb: Indolepyruvate ferredoxin oxidoreductase | CoA + Indolepyruvate + Ferredoxin (oxidized form 4:2) <=> CO2 + H+ + Ferredoxin (reduced form 4:2) + S-2-(indol-3-yl)acetyl-CoA | cytosol | - | - | -
CHORM: Chorismate mutase | Chorismate => Prephenate | cytosol | 5.4.99.5 | WP_062104567.1 or WP_062104841.1 or WP_062106983.1 | -
PPND: Prephenate dehydrogenase | NAD+ + Prephenate => 3-(4-Hydroxyphenyl)pyruvate + CO2 + NADH | cytosol | 1.3.1.12 | WP_062104844.1 | -
PPNDH: Prephenate dehydratase | H+ + Prephenate => CO2 + H2O + Phenylpyruvate | cytosol | 4.2.1.91 | WP_062106983.1 | -
INDPYRD: Indole 3 pyruvate decarboxylase | H+ + Indolepyruvate <=> CO2 + Indole 3 acetaldehyde | cytosol | 4.1.1.74 | - | -

Genes: WP_062106628.1, WP_062106408.1, WP_062104567.1, WP_062104841.1, WP_062106983.1, WP_062104842.1, WP_062104808.1, WP_062104706.1, WP_062106626.1, WP_062104843.1, WP_062104844.1, WP_062106625.1, WP_062104845.1, WP_062104615.1, WP_084781787.1, WP_062106623.1, WP_062106624.1